Pathway: Pyruvate metabolism - Helicobacter typhlonius
KEGG pathway hty00620
Organism: Helicobacter typhlonius (Prokaryotes > Bacteria > Campylobacterota > Helicobacter)
Genes are placed on KEGG's reference pathway by orthology. The organism may not use every step.
Class: Metabolism > Carbohydrate metabolism

[Phosphate acetyltransferase-acetate kinase pathway, acetyl-CoA => acetate (module M00579, complete in this genome)]
(1) Acetyl-CoA <=> Acetyl phosphate. Acetyl-CoA + Orthophosphate <=> CoA + Acetyl phosphate (R00230, EC 2.3.1.8). Catalysed by phosphate acetyltransferase: BN2458_PEG1947.
(2) Acetyl phosphate <=> Acetate. ATP + Acetate <=> ADP + Acetyl phosphate (R00315, EC 2.7.2.1). Catalysed by acetate kinase: BN2458_PEG1948.

[CAM (Crassulacean acid metabolism), dark (module M00168, complete in this genome)]
(1) Phosphoenolpyruvate + CO2 => Oxaloacetate. Orthophosphate + Oxaloacetate <=> H2O + Phosphoenolpyruvate + CO2 (R00345, EC 4.1.1.31). Catalysed by phosphoenolpyruvate carboxylase: BN2458_PEG2051.
(2) Oxaloacetate <=> (S)-Malate. (S)-Malate + NAD+ <=> Oxaloacetate + NADH + H+ (R00342, EC 1.1.1.37). Catalysed by malate dehydrogenase: BN2458_PEG0489.

[Further reactions]
- Pyruvate <=> Acetyl-CoA. 2 Reduced ferredoxin + Acetyl-CoA + CO2 + 2 H+ <=> 2 Oxidized ferredoxin + Pyruvate + CoA (R01196, EC 1.2.7.1, 1.2.7.11). Catalysed by pyruvate ferredoxin oxidoreductase alpha subunit: BN2458_PEG0586; pyruvate ferredoxin oxidoreductase beta subunit: BN2458_PEG0585; pyruvate ferredoxin oxidoreductase delta subunit: BN2458_PEG0587; pyruvate ferredoxin oxidoreductase gamma subunit: BN2458_PEG0588; 2-oxoglutarate/2-oxoacid ferredoxin oxidoreductase subunit alpha: BN2458_PEG0487; 2-oxoglutarate/2-oxoacid ferredoxin oxidoreductase subunit beta: BN2458_PEG0486.
- (S)-Malate <=> Pyruvate + CO2. (S)-Malate + NADP+ <=> Pyruvate + CO2 + NADPH + H+ (R00216, EC 1.1.1.40). Catalysed by malate dehydrogenase (oxaloacetate-decarboxylating)(NADP+): BN2458_PEG0150.
- Pyruvate <=> Phosphoenolpyruvate. ATP + Pyruvate + H2O <=> AMP + Phosphoenolpyruvate + Orthophosphate (R00199, EC 2.7.9.2). Catalysed by pyruvate, water dikinase: BN2458_PEG1025.
- Acetyl phosphate => Acetate. Acetyl phosphate + H2O <=> Acetate + Orthophosphate (R00317, EC 3.6.1.7). Catalysed by acylphosphatase: BN2458_PEG1221.
- Pyruvate => Oxaloacetate. ATP + Pyruvate + HCO3- <=> ADP + Orthophosphate + Oxaloacetate (R00344, EC 6.4.1.1). Catalysed by pyruvate carboxylase subunit A: BN2458_PEG1057; pyruvate carboxylase subunit B: BN2458_PEG0775.
- Acetyl-CoA => Malonyl-CoA. ATP + Acetyl-CoA + HCO3- <=> ADP + Orthophosphate + Malonyl-CoA (R00742, EC 6.4.1.2). Catalysed by acetyl-CoA carboxylase, biotin carboxylase subunit: BN2458_PEG1436; acetyl-CoA carboxylase carboxyl transferase subunit alpha: BN2458_PEG0456; acetyl-CoA carboxylase carboxyl transferase subunit beta: BN2458_PEG0116; acetyl-CoA carboxylase biotin carboxyl carrier protein: BN2458_PEG1435.
- Acetyl-CoA => alpha-Isopropylmalate. alpha-Isopropylmalate + CoA <=> Acetyl-CoA + 3-Methyl-2-oxobutanoic acid + H2O (R01213, EC 2.3.3.13). Catalysed by 2-isopropylmalate synthase: BN2458_PEG2115.
- (R)-Lactate => Pyruvate. (R)-Lactate + Acceptor <=> Pyruvate + Reduced acceptor (R00297, EC 1.1.99.6). Catalysed by D-lactate dehydrogenase: BN2458_PEG1994.
- (S)-Malate <=> Fumarate. (S)-Malate <=> Fumarate + H2O (R01082, EC 4.2.1.2). Catalysed by fumarate hydratase subunit alpha: Fumarate hydratase class I (BN2458_PEG0990); fumarate hydratase subunit beta: Fumarate hydratase class I (BN2458_PEG0991).
- Fumarate => Succinate. Quinone + Succinate <=> Hydroquinone + Fumarate (R02164, EC 1.3.5.1). Catalysed by succinate dehydrogenase flavoprotein subunit: BN2458_PEG1914; succinate dehydrogenase iron-sulfur subunit: BN2458_PEG1913; succinate dehydrogenase subunit C: BN2458_PEG1915.
- (S)-Malate <=> Oxaloacetate. (S)-Malate + FAD <=> Oxaloacetate + FADH2 (R01257, EC 1.1.5.4). Catalysed by malate dehydrogenase (quinone): BN2458_PEG1093.
- Ethanol <=> Acetaldehyde. Ethanol + NADP+ <=> Acetaldehyde + NADPH + H+ (R00746, EC 1.1.1.2). Catalysed by alcohol dehydrogenase (NADP+): BN2458_PEG1966.
- (R)-S-Lactoylglutathione => (R)-Lactate. (R)-S-Lactoylglutathione + H2O <=> Glutathione + (R)-Lactate (R01736, EC 3.1.2.6). Catalysed by hydroxyacylglutathione hydrolase: BN2458_PEG1573.

[Compounds on the reference map, across all species]
Pyruvate; Acetyl-CoA; Acetate; Oxaloacetate; Succinate; Formate; Thiamin diphosphate; Phosphoenolpyruvate; Malonyl-CoA; Acetaldehyde; Fumarate; (S)-Malate; (S)-Lactate; Acetyl phosphate; (R)-Lactate; Acetoacetyl-CoA; (S)-Lactaldehyde; Ethanol; Methylglyoxal; (R)-Lactaldehyde; (R)-2-Hydroxybutane-1,2,4-tricarboxylate; (R)-2-Ethylmalate; alpha-Isopropylmalate; Acetylenedicarboxylate; (R)-S-Lactoylglutathione; 2-Hydroxyethylenedicarboxylate; 2-(alpha-Hydroxyethyl)thiamine diphosphate; Acetyl adenylate; 2-Propylmalate; Enzyme N6-(lipoyl)lysine; Enzyme N6-(dihydrolipoyl)lysine; [Dihydrolipoyllysine-residue acetyltransferase] S-acetyldihydrolipoyllysine

[Modules complete in this genome]
- Phosphate acetyltransferase-acetate kinase pathway, acetyl-CoA => acetate (M00579)
- CAM (Crassulacean acid metabolism), dark (M00168)
- Pyruvate oxidation, pyruvate => acetyl-CoA (M00307)

[Related pathways]
- Glycolysis / Gluconeogenesis; Citrate cycle (TCA cycle); Fatty acid biosynthesis; Alanine, aspartate and glutamate metabolism; Glycine, serine and threonine metabolism; Valine, leucine and isoleucine biosynthesis; Lysine biosynthesis; Glyoxylate and dicarboxylate metabolism; Propanoate metabolism; Butanoate metabolism; Nicotinate and nicotinamide metabolism
